Organism: Leuconostoc kimchii IMSNU 11154, genome GCF_000092505.1 (Bacilli); 11 of 11 orthologous groups of one pathway present.

- MurA, UDP-N-acetylglucosamine enolpyruvyl transferase (COG0766; EC 2.5.1.7): LKI_RS05795 (WP_013103237.1, 428 aa)
- MurB, UDP-N-acetylmuramate dehydrogenase (COG0812; 1.3.1.98): LKI_RS08540 (WP_013103742.1, 292 aa)
- MurC, UDP-N-acetylmuramate-alanine ligase (COG0773; EC 6.3.2.8): LKI_RS09450 (WP_013103925.1, 444 aa)
- MurD, UDP-N-acetylmuramoylalanine-D-glutamate ligase (COG0771; EC 6.3.2.9): LKI_RS02705 (WP_013102615.1, 448 aa)
- MurE, UDP-N-acetylmuramyl tripeptide synthase (COG0769; EC 6.3.2.13): LKI_RS01710 (WP_013102406.1, 491 aa), LKI_RS07645 (WP_013103565.1, 452 aa)
- MurF, UDP-N-acetylmuramyl pentapeptide synthase (COG0770; EC 6.3.2.10): LKI_RS05810 (WP_013103240.1, 443 aa)
- Rfe, UDP-N-acetylmuramyl pentapeptide phosphotransferase/UDP-N-acetylglucosamine-1-phosphate transferase (COG0472; EC 2.7.8.13): LKI_RS02710 (WP_013102616.1, 320 aa)
- MurG, UDP-N-acetylglucosamine:LPS N-acetylglucosamine transferase (COG0707; EC 2.4.1.227): LKI_RS02700 (WP_013102614.1, 369 aa)
- MurI, Glutamate racemase (COG0796; EC 5.1.1.3): LKI_RS08905 (WP_013103816.1, 280 aa)
- DdlA, D-alanine-D-alanine ligase (COG1181; EC 6.3.2.4): LKI_RS04990 (WP_013103085.1, 377 aa)
- Alr, Alanine racemase (COG0787; EC 5.1.1.1): LKI_RS04485 (WP_013102981.1, 370 aa), LKI_RS05105 (WP_187286365.1, 390 aa)

Pathway or system: Mureine biosynthesis.
